EMBL GEMs Acinetobacter brisouii CIP 110357: Anaplerotic Reactions
Organism: Acinetobacter brisouii CIP 110357
8 reactions and 9 genes.
The model file names no subsystems; reactions are grouped by the subsystem or pathway that their identifiers have in BiGG, VMH, KEGG or MetaCyc, so a group may be only a fragment of its pathway.

- Isocitrate -> Glyoxylate + Succinate in the cytosol. Isocitrate lyase (EC 4.1.3.1), encoded by P255_RS03960.
- Acetyl-CoA + Glyoxylate + H2O -> CoA + H+ + L-Malate in the cytosol. Malate synthase (EC 2.3.3.9), encoded by P255_RS05540.
- L-Malate + NAD+ -> CO2 + NADH + Pyruvate in the cytosol. Malic enzyme (NAD) (EC 1.1.1.39), encoded by P255_RS00105.
- L-Malate + NADP+ -> CO2 + NADPH + Pyruvate in the cytosol. Malic enzyme (NADP) (EC 1.1.1.40), encoded by P255_RS03610.
- H2O + Diphosphate -> H+ + 2 Phosphate in the cytosol. Inorganic diphosphatase (EC 3.6.1.1), encoded by surE or ppa or ppx.
- H2O + Inorganic triphosphate -> H+ + Phosphate + Diphosphate in the cytosol. Inorganic triphosphatase (EC 3.6.1.25), encoded by surE or ppx.
- CO2 + H2O + Phosphoenolpyruvate -> H+ + Oxaloacetate + Phosphate in the cytosol. Phosphoenolpyruvate carboxylase (EC 4.1.1.31), encoded by ppc.
- ATP + Oxaloacetate -> ADP + CO2 + Phosphoenolpyruvate in the cytosol. Phosphoenolpyruvate carboxykinase (EC 4.1.1.49), encoded by P255_RS08710.

Genes: P255_RS03960, P255_RS05540, P255_RS00105, P255_RS03610, surE, ppa, ppx, ppc, P255_RS08710